EMBL GEMs Legionella spiritensis Mt St Helens 9: genome-scale metabolic model of Legionella spiritensis Mt St Helens 9
Built automatically with CarveMe from the RefSeq genome (Machado et al. 2018, PMID 30192979).

The model has 1427 reactions, 1054 metabolites and 622 genes. Metabolites by compartment: cytosol 744, periplasm 173, extracellular space 137.
The model file names no subsystems; reactions are grouped by the subsystem or pathway that their identifiers have in BiGG, VMH, KEGG or MetaCyc, so a group may be only a fragment of its pathway.

Subsystems (reactions, genes):
- Exchange and demand reactions: 137, 0
- Glycerophospholipid metabolism: 115, 17
- Cofactor and Prosthetic Group Biosynthesis: 109, 87
- Transport, Inner Membrane: 94, 47
- Nucleotide Salvage Pathway: 92, 54
- Cell Envelope Biosynthesis: 91, 34
- Transport, Outer Membrane Porin: 63, 3
- Membrane Lipid Metabolism: 56, 30
- Alternate Carbon Metabolism: 51, 40
- Transport: 50, 38
- Arginine and proline metabolism: 29, 22
- Transport, extracellular: 27, 16
- Inorganic Ion Transport and Metabolism: 27, 18
- PHAs Metabolism: 24, 3
- Murein Recycling: 23, 16
- Purine and Pyrimidine Biosynthesis: 23, 22
- Transport, Outer Membrane: 22, 6
- Tyrosine, Tryptophan, and Phenylalanine Metabolism: 20, 15
- Oxidative Phosphorylation: 19, 34
- Lipopolysaccharide Biosynthesis / Recycling: 17, 16
- Lysine metabolism: 16, 9
- Reactions with no subsystem: 16, 8
- Methionine Metabolism: 15, 6
- Glycolysis / Gluconeogenesis: 14, 19
- Histidine metabolism: 14, 16
- Murein Biosynthesis: 12, 7
- Valine, leucine, and isoleucine metabolism: 11, 4
- Citric Acid Cycle: 11, 16
- Threonine and Lysine Metabolism: 10, 10
- Cysteine Metabolism: 9, 14
- Glycine and Serine Metabolism: 9, 7
- Pentose phosphate pathway: 9, 9
- Amino acids and related molecules: 8, 4
- Lipids: 7, 5
- Nitrogen metabolism: 7, 5
- Alanine and Aspartate Metabolism: 7, 6
- Valine, leucine and isoleucine degradation: 7, 7
- Folate Metabolism: 7, 5
- Pyruvate metabolism: 6, 9
- Carbohydrates and related molecules: 6, 2
- Sterol Biosynthesis: 6, 2
- Glutamate metabolism: 6, 8
- Butanoate metabolism: 5, 4
- Tyrosine metabolism: 4, 4
- TCA cycle: 4, 4
- Aromatic Compound degradation: 4, 1
- Pyrimidine metabolism: 4, 3
- Glycine, serine, alanine, and threonine metabolism: 4, 3
- NAD Metabolism: 4, 2
- Fatty Acid Degradation: 3, 3
- Riboflavin metabolism: 3, 4
- Lysine biosynthesis: 3, 2
- Membrane bioenergetics: 3, 1
- Folate biosynthesis: 3, 2
- Fatty acid activation: 3, 1
- Phosphate and sulfur: 3, 0
- Energy Metabolism: 3, 2
- Putative Transporters: 3, 2
- Methylglyoxal Metabolism: 3, 2
- Fatty acid synthesis: 3, 2
- Anaplerotic Reactions: 3, 5
- Vitamins and Cofactor Biosynthesis: 2, 2
- Propanoate metabolism: 2, 2
- Alternate Carbon and Nitrogen source, Amines and Polyamines Metabolism: 2, 1
- Other Amino Acid Metabolism: 2, 3
- Nucleotides: 2, 1
- Polyprenyl Metabolism: 2, 1
- Central Metabolism: 2, 3
- Galactose metabolism: 2, 0
- Glyoxylate and dicarboxylate metabolism: 2, 2
- Biomass and maintenance functions: 2, 3
- Gluconeogenesis: 2, 5
- Benzoate degradation: 1, 1
- Aminosugars metabolism: 1, 0
- Carbohydrate Metabolism: 1, 1
- IMP Biosynthesis: 1, 2
- Amino Acid Metabolism: 1, 1
- Stickland Reaction: 1, 1
- Redox Metabolism: 1, 2
- Purine metabolism: 1, 0
- ATP-driven transport: 1, 3
- Other function: 1, 1
- Phenylacetyl-CoA pathway: 1, 0
- Tetrahydrobiopterin: 1, 0
- Fatty Acid Metabolism: 1, 0
- Methane metabolism: 1, 1
- Respiratory chain: 1, 2
- Membrane Metabolism: 1, 0
- Glycerolipid metabolism: 1, 1
- Calvin cycle/Pentose phosphate pathway: 1, 1
- Terpenoid backbone biosynthesis: 1, 1
- Fatty acid elongation: 1, 2
- Inositol phosphate metabolism: 1, 0
- 1 2 Propanediol Catabolism: 1, 1
- Inositol Metabolism: 1, 1
- Nicotinate and nicotinamide metabolism: 1, 1
- Other: 1, 0
- Nitrite metabolism: 1, 1
- Glycine, serine and threonine metabolism: 1, 4
- Glutathione metabolism: 1, 1
- Phenylalanine metabolism: 1, 0
- Homogentisate Pathway: 1, 1
- Respiration: 1, 1
- Nucleotides and nucleic acids: 1, 1
- Vitamin B6 metabolism: 1, 2
- Pyridoxine Metabolism: 1, 1
- Glycogen and sucrose metabolism: 1, 1
- Cofactor and Prosthetic Group Metabolism: 1, 3
- Tryptophan metabolism: 1, 1
- Sulfur metabolism: 1, 0

Biomass reaction Biomass reaction: 0.000215957 10-Formyltetrahydrofolate + 0.497466 L-Alanine + 0.000215957 S-Adenosyl-L-methionine + 0.286451 L-Arginine + 0.233442 L-Asparagine + 0.233442 L-Aspartate + 52.4155 ATP + 0.00504062 Calcium + 0.00504062 Chloride + 0.000557809 Coenzyme A + 9.68419e-05 Co2+ + 0.129292 CTP + 0.000686609 Cu2+ + 0.0886878 L-Cysteine + 0.0253397 DATP + 0.0261638 DCTP + 0.0261638 DGTP + 0.0253397 DTTP + 0.000215957 Flavin adenine dinucleotide oxidized + 0.00650293 Fe2+ + 0.00756142 Fe3+ + 0.254849 L-Glutamine + 0.254849 L-Glutamate + 0.59329 Glycine + 0.208303 GTP + 47.0666 H2O + 0.0917461 L-Histidine + 0.281354 L-Isoleucine + 0.189029 Potassium + 0.436303 L-Leucine + 0.332324 L-Lysine + 0.148832 L-Methionine + 0.00840103 Magnesium + 0.000215957 5,10-Methylenetetrahydrofolate + 0.000669178 Mn2+ + 9.68419e-05 Menaquinol 8 + 0.00177318 Nicotinamide adenine dinucleotide + 0.000432883 Nicotinamide adenine dinucleotide phosphate + 0.179414 L-Phenylalanine + 0.214074 L-Proline + 0.000215957 Pyridoxal 5'-phosphate + 0.000215957 Riboflavin + 0.208977 L-Serine + 0.004201 Sulfate + 0.000215957 5,6,7,8-Tetrahydrofolate + 0.000215957 Thiamine diphosphate + 0.245675 L-Threonine + 0.0550478 L-Tryptophan + 0.133541 L-Tyrosine + 0.0968419 Undecaprenyl-diphospho-N-acetylmuramoyl-(N-acetylglucosamine)-L-ala-D-glu-meso-2,6-diaminopimeloyl-D-ala-D-ala + 0.139553 UTP + 0.409798 L-Valine + 0.000330231 Zinc => 52.2462 ADP + 52.2462 H+ + 52.242 Phosphate + 0.749462 Diphosphate